Lipopolysaccharide biosynthesis in Vibrio genomosp. F6 str. FF-238

Class: Bacterial outer membrane biogenesis. Proteins placed by automatic annotation (unreviewed entries).

Member: 3-deoxy-8-phosphooctulonate synthase (EC 2.5.1.55). Genes: A130_14365 (A0A1E5D2G6), kdsA (A130_12580, A0A1E5D5F3)
  D-arabinose 5-phosphate + phosphoenolpyruvate + H2O = 3-deoxy-alpha-D-manno-2-octulosonate-8-phosphate + phosphate [RHEA:14053]
Member: Kdo2-lipid IVA acyltransferase (EC 2.3.1.241). Genes: lpxL (A130_03925, A0A1E5D2T0)
  an alpha-Kdo-(2->4)-alpha-Kdo-(2->6)-lipid IVA + a fatty acyl-[ACP] = an alpha-Kdo-(2->4)-alpha-Kdo-(2->6)-(acyl)-lipid IVA + holo-[ACP] [RHEA:69396]
Member: acyl-Kdo2-lipid IVA acyltransferase (EC 2.3.1.243). Genes: lpxM (A130_05015, A0A1E5CZQ8)
  an alpha-Kdo-(2->4)-alpha-Kdo-(2->6)-(acyl)-lipid IVA + a fatty acyl-[ACP] = an alpha-Kdo-(2->4)-alpha-Kdo-(2->6)-lipid A + holo-[ACP] [RHEA:69400]
